Organism: Pelagovum pacificum. Proteins placed by automatic annotation (unreviewed entries).

Sub-pathway: 7,8-dihydrofolate from 2-amino-4-hydroxy-6-hydroxymethyl-7,8-dihydropteridine diphosphate and 4-aminobenzoate
Step 1 of 2: dihydropteroate synthase (EC 2.5.1.15). Genes: folP (FHY64_07675, A0A5C5GGH8)
  (7,8-dihydropterin-6-yl)methyl diphosphate + 4-aminobenzoate = 7,8-dihydropteroate + diphosphate [RHEA:19949]
Step 2 of 2: tetrahydrofolate synthase (EC 6.3.2.17); dihydrofolate synthase (EC 6.3.2.12). Genes: FHY64_13470 (A0A5C5GKD5)
  (6S)-5,6,7,8-tetrahydrofolyl-(gamma-L-Glu)(n) + L-glutamate + ATP = (6S)-5,6,7,8-tetrahydrofolyl-(gamma-L-Glu)(n+1) + ADP + phosphate + H(+) [RHEA:10580]
  7,8-dihydropteroate + L-glutamate + ATP = 7,8-dihydrofolate + ADP + phosphate + H(+) [RHEA:23584]
  (6R)-5,10-methylenetetrahydrofolyl-(gamma-L-Glu)(n) + L-glutamate + ATP = (6R)-5,10-methylenetetrahydrofolyl-(gamma-L-Glu)(n+1) + ADP + phosphate + H(+) [RHEA:51912]
  10-formyltetrahydrofolyl-(gamma-L-Glu)(n) + L-glutamate + ATP = 10-formyltetrahydrofolyl-(gamma-L-Glu)(n+1) + ADP + phosphate + H(+) [RHEA:51904]

Not placed at a step:
Other members. Genes: folK (FHY64_10090, A0A5C5GGB7)

Pathway: tetrahydrofolate biosynthesis (cofactor biosynthesis) in Pelagovum pacificum.
